# Cell cycle organisation > cytokinesis > preprophase microtubule organization > microtubule orientation-stabilizing factor (SABRE)

Organism: Glycine max
Source: MapMan bin assignment (PLAZA 5.0)

Genes assigned to this bin (2):
- LOC100802230 (protein SABRE)
- LOC100785854 (protein SABRE)

Identifier: 13.4.1.5
Parent bin: Cell cycle organisation > cytokinesis > preprophase microtubule organization
